Organism: Xylanimonas oleitrophica. Proteins placed by automatic annotation (unreviewed entries).

Sub-pathway: L-homocysteine from S-adenosyl-L-homocysteine
Step 1 of 1: adenosylhomocysteinase (EC 3.13.2.1). Genes: ahcY (DNL40_05655, A0A2W5XVF3)
  S-adenosyl-L-homocysteine + H2O = L-homocysteine + adenosine [RHEA:21708]

Pathway: L-homocysteine biosynthesis (amino-acid biosynthesis) in Xylanimonas oleitrophica.
